A KEGG organism pathway
Organism: Lelliottia amnigena (Prokaryotes > Bacteria > Enterobacteria > Lelliottia)
The steps and any description are KEGG's general ones. This genome's genes are matched to them by orthology.

## Reaction sequence 1 (genes listed for only part of it)
1. D-Glucose 1-phosphate => dTDP-glucose. dTTP + D-Glucose 1-phosphate <=> Diphosphate + dTDP-glucose (R02328, EC 2.7.7.24). Catalysed by glucose-1-phosphate thymidylyltransferase: A8A57_13790.
2. dTDP-glucose => dTDP-4-oxo-6-deoxy-D-glucose. dTDP-glucose <=> dTDP-4-oxo-6-deoxy-D-glucose + H2O (R06513, EC 4.2.1.46). Catalysed by dTDP-glucose 4,6-dehydratase: A8A57_13795.
3. dTDP-4-oxo-6-deoxy-D-glucose <=> dTDP-4-dehydro-beta-L-rhamnose (R06514, EC 5.1.3.13). Catalysed by dTDP-4-dehydrorhamnose 3,5-epimerase: A8A57_13785.
4. dTDP-4-dehydro-beta-L-rhamnose => dTDP-L-rhamnose. Reaction R02777. No gene is listed for this step.

This pathway is Polyketide sugar unit biosynthesis - Lelliottia amnigena.
KEGG pathway laz00523
Class: Metabolism > Metabolism of terpenoids and polyketides
